TNKS
Organism: Homo sapiens
Evidence: text mining, prediction, high-throughput screens or automatic expansion of pathway diagrams; not curated as such by hand
Identifier: O95271
Protein name: Poly [ADP-ribose] polymerase tankyrase-1

Text-mined or predicted regulation:
YY1 (Transcriptional repressor protein YY1) represses transcription of TNKS [ORegAnno, DoRothEA confidence D; PMID 22951020]
Transcription factors without a cited paper, each regulates transcription of TNKS: CEBPA [PAZAR, ReMap, DoRothEA confidence B]; CEBPG, HHEX, MAFB, ONECUT1, SRF, TERF1 [ReMap, DoRothEA confidence D]; CTCF, E2F1, E2F4, EGR1, ETS1, FOS, FOXA1, FOXP1, GATA2, HNF4A, MITF, RUNX1, SPI1, STAT1, TAL1, TFAP2C [PAZAR, DoRothEA confidence D]; GATA3 [HOCOMOCO, JASPAR, PAZAR, DoRothEA confidence C]; MEF2B [JASPAR, ReMap, DoRothEA confidence C]; ZNF197 [ARACNe-GTEx, ReMap, DoRothEA confidence C]